UMP biosynthesis via de novo pathway in Sphingobium algorifonticola

Class: Pyrimidine metabolism. Proteins placed by automatic annotation (unreviewed entries).

Sub-pathway: (S)-dihydroorotate from bicarbonate
Step 1 of 3: carbamoyl-phosphate synthase (glutamine-hydrolyzing) (EC 6.3.5.5); glutaminase (EC 3.5.1.2). Genes: carA (ENE74_00385, A0A437JB33)
  hydrogencarbonate + L-glutamine + 2 ATP + H2O = carbamoyl phosphate + L-glutamate + 2 ADP + phosphate + 2 H(+) [RHEA:18633]
  L-glutamine + H2O = L-glutamate + NH4(+) [RHEA:15889]
Step 1 of 3: carbamoyl-phosphate synthase (glutamine-hydrolyzing) (EC 6.3.5.5); carbamoyl-phosphate synthase (ammonia) (EC 6.3.4.16). Genes: carB (ENE74_00370, A0A437JBI0)
  hydrogencarbonate + L-glutamine + 2 ATP + H2O = carbamoyl phosphate + L-glutamate + 2 ADP + phosphate + 2 H(+) [RHEA:18633]
  hydrogencarbonate + NH4(+) + 2 ATP = carbamoyl phosphate + 2 ADP + phosphate + 2 H(+) [RHEA:18029]
Step 2 of 3: aspartate carbamoyltransferase (EC 2.1.3.2). Genes: pyrB (ENE74_13855, A0A437J5F5)
  carbamoyl phosphate + L-aspartate = N-carbamoyl-L-aspartate + phosphate + H(+) [RHEA:20013]

Sub-pathway: orotate from (S)-dihydroorotate (quinone route)
Step 1 of 1: dihydroorotate dehydrogenase (quinone) (EC 1.3.5.2). Genes: pyrD (ENE74_05405, A0A437J891)
  (S)-dihydroorotate + a quinone = orotate + a quinol [RHEA:30187]

Sub-pathway: UMP from orotate
Step 1 of 2: orotate phosphoribosyltransferase (EC 2.4.2.10). Genes: pyrE (ENE74_13435, A0A437J680)
  orotidine 5'-phosphate + diphosphate = orotate + 5-phospho-alpha-D-ribose 1-diphosphate [RHEA:10380]
Step 2 of 2: orotidine-5'-phosphate decarboxylase (EC 4.1.1.23). Genes: pyrF (ENE74_10920, A0A437J724)
  orotidine 5'-phosphate + H(+) = UMP + CO2 [RHEA:11596]
